Organism: Rhodosalinus sediminis. Proteins placed by automatic annotation (unreviewed entries).

Member: ferredoxin:protochlorophyllide reductase (ATP-dependent) (EC 1.3.7.7). Genes: bchL (DRV84_06660, A0A3D9BWE2), bchB (DRV84_06670, A0A3D9BWF8), bchN (DRV84_06675, A0A3D9BWI4)
  chlorophyllide a + oxidized 2[4Fe-4S]-[ferredoxin] + 2 ADP + 2 phosphate = protochlorophyllide a + reduced 2[4Fe-4S]-[ferredoxin] + 2 ATP + 2 H2O [RHEA:28202]
Member: magnesium-protoporphyrin IX monomethyl ester (oxidative) cyclase (EC 1.14.13.81). Genes: acsF (DRV84_06625, A0A3D9BWK0)
  Mg-protoporphyrin IX 13-monomethyl ester + 3 NADPH + 3 O2 + 2 H(+) = 3,8-divinyl protochlorophyllide a + 3 NADP(+) + 5 H2O [RHEA:33235]

Pathway: bacteriochlorophyll biosynthesis (light-independent) (porphyrin-containing compound metabolism) in Rhodosalinus sediminis.
